Peptidoglycan recycling in Zymobacter palmae

Class: Cell wall biogenesis. Proteins placed by automatic annotation (unreviewed entries).

Member: UDP-N-acetylmuramate L-alanyl-gamma-D-glutamyl-meso-2,6-diaminoheptanedioate ligase (EC 6.3.2.45). Genes: mpl (ZBT109_1426, A0A348HEY4)
  UDP-N-acetyl-alpha-D-muramate + L-alanyl-gamma-D-glutamyl-meso-2,6-diaminopimelate + ATP = UDP-N-acetyl-alpha-D-muramoyl-L-alanyl-gamma-D-glutamyl-meso-2,6-diaminopimelate + ADP + phosphate + H(+) [RHEA:29563]
